# Peroxisome - Devosia rhizoryzae
KEGG pathway drh04146
Organism: Devosia rhizoryzae (Prokaryotes > Bacteria > Alphaproteobacteria > Devosia)
The steps and any description are KEGG's general ones. This genome's genes are matched to them by orthology.
Class: Cellular Processes > Transport and catabolism

Peroxisomes are essential organelles that play a key role in redox signalling and lipid homeostasis. They contribute to many crucial metabolic processes such as fatty acid oxidation, biosynthesis of ether lipids and free radical detoxification. The biogenesis of peroxisomes starts with the early peroxins PEX3, PEX16 and PEX19 and proceeds via several steps. The import of membrane proteins into peroxisomes needs PEX19 for recognition, targeting and insertion via docking at PEX3. Matrix proteins in the cytosol are recognized by peroxisomal targeting signals (PTS) and transported to the docking complex at the peroxisomal membrane. Peroxisomes' deficiencies lead to severe and often fatal inherited peroxisomal disorders (PD). PDs are usually classified in two groups. The first group is disorders of peroxisome biogenesis which include Zellweger syndrome, and the second group is single peroxisomal enzyme deficiencies.

Genes
- JI748_00585: long-chain fatty acid--CoA ligase [K01897; EC 6.2.1.3]
- nudC (JI748_03835): NAD(+) diphosphatase [K03426; EC 3.6.1.22]
- JI748_11695: aminotransferase class V-fold PLP-dependent enzyme [K00830; EC 2.6.1.44, 2.6.1.45, 2.6.1.51]
- JI748_04630: NADP-dependent isocitrate dehydrogenase [K00031; EC 1.1.1.42]
- JI748_03815: superoxide dismutase family protein [K04565; EC 1.15.1.1]
- JI748_09250: superoxide dismutase [K04564; EC 1.15.1.1]
